Pentose phosphate pathway - Halobacterium litoreum
KEGG pathway hlu00030
Organism: Halobacterium litoreum (Prokaryotes > Archaea > Methanobacteriota > Halobacterium)
Projected from a reference pathway through KEGG orthologs, so not all of it need apply to this organism.
Class: Metabolism > Carbohydrate metabolism

The pentose phosphate pathway is a process of glucose turnover that produces NADPH as reducing equivalents and pentoses as essential parts of nucleotides. There are two different phases in the pathway. One is irreversible oxidative phase in which glucose-6P is converted to ribulose-5P by oxidative decarboxylation, and NADPH is generated. The other is reversible non-oxidative phase in which phosphorylated sugars are interconverted to generate xylulose-5P, ribulose-5P, and ribose-5P. Phosphoribosyl pyrophosphate (PRPP) formed from ribose-5P is an activated compound used in the biosynthesis of histidine and purine/pyrimidine nucleotides. This pathway map also shows the Entner-Doudoroff pathway where 6-P-gluconate is dehydrated and then cleaved into pyruvate and glyceraldehyde-3P.

[Semi-phosphorylative Entner-Doudoroff pathway, gluconate/galactonate => glycerate-3P (module M00633, partly present)]
1. D-Gluconic acid => 2-Dehydro-3-deoxy-D-gluconate. D-Gluconic acid <=> 2-Dehydro-3-deoxy-D-gluconate + H2O (R01538, EC 4.2.1.140). Catalysed by gluconate/galactonate dehydratase: LT972_10545.
2. 2-Dehydro-3-deoxy-D-gluconate => 2-Dehydro-3-deoxy-6-phospho-D-gluconate. ATP + 2-Dehydro-3-deoxy-D-gluconate <=> ADP + 2-Dehydro-3-deoxy-6-phospho-D-gluconate (R01541, EC 2.7.1.178, 2.7.1.45). Catalysed by 2-dehydro-3-deoxygluconokinase: LT972_12065.
3. 2-Dehydro-3-deoxy-6-phospho-D-gluconate <=> D-Glyceraldehyde 3-phosphate + Pyruvate. Reaction R05605. No gene is listed for this step.
4. New starting compound: D-Galactonate => 2-Dehydro-3-deoxy-D-galactonate. D-Galactonate <=> 2-Dehydro-3-deoxy-D-galactonate + H2O (R03033, EC 4.2.1.140). Catalysed by gluconate/galactonate dehydratase: LT972_10545.
5. 2-Dehydro-3-deoxy-D-galactonate => 2-Dehydro-3-deoxy-6-phospho-D-galactonate. Reaction R03387. No gene is listed for this step.
6. 2-Dehydro-3-deoxy-6-phospho-D-galactonate => D-Glyceraldehyde 3-phosphate. Reaction R01064. No gene is listed for this step.
7. D-Glyceraldehyde 3-phosphate => 3-Phospho-D-glycerate. D-Glyceraldehyde 3-phosphate + NADP+ + H2O <=> 3-Phospho-D-glycerate + NADPH + H+ (R01058, EC 1.2.1.90). Catalysed by glyceraldehyde-3-phosphate dehydrogenase [NAD(P)+]: LT972_07680. Alternatively: D-Glyceraldehyde 3-phosphate + NAD+ + H2O <=> 3-Phospho-D-glycerate + NADH + H+ (R10860, EC 1.2.1.90). Catalysed by glyceraldehyde-3-phosphate dehydrogenase [NAD(P)+]: LT972_07680.

[Pentose phosphate pathway, oxidative phase, glucose-6P => ribulose-5P (module M00006, partly present)]
1. beta-D-Glucose 6-phosphate => D-Glucono-1,5-lactone 6-phosphate. beta-D-Glucose 6-phosphate + NAD+ <=> D-Glucono-1,5-lactone 6-phosphate + NADH + H+ (R10907, EC 1.1.1.388). Catalysed by NAD+ dependent glucose-6-phosphate dehydrogenase: LT972_12330.
2. D-Glucono-1,5-lactone 6-phosphate => 6-Phospho-D-gluconate. Reaction R02035. No gene is listed for this step.
3. 6-Phospho-D-gluconate => D-Ribulose 5-phosphate. 6-Phospho-D-gluconate + NADP+ <=> D-Ribulose 5-phosphate + CO2 + NADPH + H+ (R01528, EC 1.1.1.44). Catalysed by 6-phosphogluconate dehydrogenase: LT972_13100. Alternatively: 6-Phospho-D-gluconate + NAD+ <=> D-Ribulose 5-phosphate + CO2 + NADH + H+ (R10221, EC 1.1.1.343). Catalysed by 6-phosphogluconate dehydrogenase: LT972_13100.

[Further reactions]
D-Ribulose 5-phosphate <=> D-Ribose 5-phosphate. D-Ribose 5-phosphate <=> D-Ribulose 5-phosphate (R01056, EC 5.3.1.6). Catalysed by ribose 5-phosphate isomerase A: rpiA (LT972_14525).
D-Fructose 6-phosphate <=> alpha-D-Glucose 6-phosphate. alpha-D-Glucose 6-phosphate <=> D-Fructose 6-phosphate (R13199, EC 5.3.1.9). Catalysed by glucose-6-phosphate isomerase: LT972_01480.
alpha-D-Glucose 6-phosphate <=> beta-D-Glucose 6-phosphate (R02739, EC 5.3.1.9). Catalysed by glucose-6-phosphate isomerase: LT972_01480.
D-Fructose 1,6-bisphosphate <=> D-Glyceraldehyde 3-phosphate. D-Fructose 1,6-bisphosphate <=> Glycerone phosphate + D-Glyceraldehyde 3-phosphate (R01068, EC 4.1.2.13). Catalysed by fructose-bisphosphate aldolase, class I: LT972_09190; fructose-bisphosphate aldolase / 2-amino-3,7-dideoxy-D-threo-hept-6-ulosonate synthase: LT972_11245.
D-Ribose 5-phosphate <=> 5-Phospho-alpha-D-ribose 1-diphosphate. ATP + D-Ribose 5-phosphate <=> AMP + 5-Phospho-alpha-D-ribose 1-diphosphate (R01049, EC 2.7.6.1). Catalysed by ribose-phosphate pyrophosphokinase: prs (LT972_00350).
D-Fructose 1,6-bisphosphate => D-Fructose 6-phosphate. D-Fructose 1,6-bisphosphate + H2O <=> D-Fructose 6-phosphate + Orthophosphate (R00762, EC 3.1.3.11). Catalysed by fructose-1,6-bisphosphatase I: LT972_09185.
alpha-D-Glucose 6-phosphate <=> beta-D-Fructose 6-phosphate (R02740, EC 5.3.1.9). Catalysed by glucose-6-phosphate isomerase: LT972_01480.
D-Glycerate => 2-Phospho-D-glycerate. D-Glycerate + ATP <=> 2-Phospho-D-glycerate + ADP (R08572, EC 2.7.1.165). Catalysed by glycerate 2-kinase: LT972_00865.
D-Glucose => D-Glucono-1,5-lactone. D-Glucose + Quinone <=> D-Glucono-1,5-lactone + Hydroquinone (R00305, EC 1.1.5.9). Catalysed by glucose dehydrogenase: LT972_07055.
alpha-D-Ribose 1-phosphate <=> D-Ribose 5-phosphate (R01057, EC 5.4.2.2, 5.4.2.7). Catalysed by phosphomannomutase / phosphoglucomutase: glmM (LT972_00335); phosphopentomutase: LT972_08125.
beta-D-Glucose <=> D-Glucono-1,5-lactone. beta-D-Glucose + NAD+ <=> D-Glucono-1,5-lactone + NADH + H+ (R01520, EC 1.1.1.47). Catalysed by glucose 1-dehydrogenase: LT972_05955.
beta-D-Glucose <=> D-Glucono-1,5-lactone. beta-D-Glucose + NADP+ <=> D-Glucono-1,5-lactone + NADPH + H+ (R01521, EC 1.1.1.47). Catalysed by glucose 1-dehydrogenase: LT972_05955.
2-Deoxy-D-ribose 1-phosphate <=> 2-Deoxy-D-ribose 5-phosphate (R02749, EC 5.4.2.7). Catalysed by phosphopentomutase: LT972_08125.
2-Deoxy-D-ribose 5-phosphate <=> D-Glyceraldehyde 3-phosphate. 2-Deoxy-D-ribose 5-phosphate <=> D-Glyceraldehyde 3-phosphate + Acetaldehyde (R01066, EC 4.1.2.4). Catalysed by deoxyribose-phosphate aldolase: deoC (LT972_02115).
D-Ribose 1,5-bisphosphate <=> D-Ribulose 1,5-bisphosphate (R10555, EC 5.3.1.29). Catalysed by ribose 1,5-bisphosphate isomerase: LT972_02130.
alpha-D-Ribose 1-phosphate => D-Ribose 1,5-bisphosphate. alpha-D-Ribose 1-phosphate + ATP <=> D-Ribose 1,5-bisphosphate + ADP (R13089, EC 2.7.1.239). Catalysed by alpha-D-ribose-1-phosphate 5-kinase (ATP): LT972_02140.

[Other genes on the map]
LT972_10525: glucose 1-dehydrogenase [K22969; EC 1.1.1.47]

[Compounds on the reference map, across all species]
Pyruvate; D-Glucose; D-Fructose 6-phosphate; D-Ribose 5-phosphate; D-Glyceraldehyde 3-phosphate; 5-Phospho-alpha-D-ribose 1-diphosphate; D-Ribose; 3-Phospho-D-glycerate; D-Glucono-1,5-lactone; D-Ribulose 5-phosphate; 2-Dehydro-3-deoxy-D-gluconate; beta-D-Glucose; D-Xylulose 5-phosphate; D-Gluconic acid; D-Glycerate; D-Erythrose 4-phosphate; 6-Phospho-D-gluconate; D-Fructose 1,6-bisphosphate; D-Glyceraldehyde; alpha-D-Ribose 1-phosphate; 2-Phospho-D-glycerate; alpha-D-Glucose 6-phosphate; 2-Deoxy-D-ribose 1-phosphate; 2-Deoxy-D-ribose 5-phosphate; D-Ribose 1,5-bisphosphate; beta-D-Glucose 6-phosphate; D-Ribulose 1,5-bisphosphate; 6-Phospho-2-dehydro-D-gluconate; D-Glucono-1,5-lactone 6-phosphate; Deoxyribose; Sedoheptulose; 2-Amino-2-deoxy-D-gluconate; 2-Dehydro-3-deoxy-6-phospho-D-gluconate; Sedoheptulose 7-phosphate; D-arabino-Hex-3-ulose 6-phosphate; 2-Keto-D-gluconic acid; D-Glucosaminate-6-phosphate

[Modules complete in this genome]
PRPP biosynthesis, ribose-5P => PRPP (M00005)
Pentose bisphosphate pathway (nucleoside degradation), archaea, nucleoside/NMP => 3-PGA/glycerone phosphate (M00968)

[Related pathways]
Glycolysis / Gluconeogenesis; Pentose and glucuronate interconversions; Galactose metabolism; Purine metabolism; Pyrimidine metabolism; Histidine metabolism; Glyoxylate and dicarboxylate metabolism; Vitamin B6 metabolism
